Organism: Marchantia polymorpha
Source: MapMan bin assignment (MapMan store resource 538)

Genes assigned to this bin (1):
- mapoly0146s0043

MapMan bin: Lipid metabolism > lipid trafficking > acyl-CoA-binding protein activities > acyl-CoA-binding protein (ACBP6)
Identifier: 5.7.1.3
Parent bin: Lipid metabolism > lipid trafficking > acyl-CoA-binding protein activities
